NAD(+) biosynthesis in Parasedimentitalea marina

Class: Cofactor biosynthesis. Proteins placed by automatic annotation (unreviewed entries).

Sub-pathway: iminoaspartate from L-aspartate (oxidase route)
Step 1 of 1: L-aspartate oxidase (EC 1.4.3.16). Genes: EBB79_22630 (A0A3T0N9W2)
  L-aspartate + O2 = iminosuccinate + H2O2 [RHEA:25876]

Sub-pathway: nicotinate D-ribonucleotide from nicotinate
Step 1 of 1: nicotinate phosphoribosyltransferase (EC 6.3.4.21). Genes: pncB (EBB79_00060, A0A3T0MXF8)
  5-phospho-alpha-D-ribose 1-diphosphate + nicotinate + ATP + H2O = nicotinate beta-D-ribonucleotide + ADP + phosphate + diphosphate [RHEA:36163]

Sub-pathway: quinolinate from L-kynurenine
Step 2 of 3: kynureninase (EC 3.7.1.3). Genes: kynU (EBB79_06420, A0A3T0N0R5)
  L-kynurenine + H2O = anthranilate + L-alanine + H(+) [RHEA:16813]
  3-hydroxy-L-kynurenine + H2O = 3-hydroxyanthranilate + L-alanine + H(+) [RHEA:25143]

Sub-pathway: quinolinate from iminoaspartate
Step 1 of 1: quinolinate synthase (EC 2.5.1.72). Genes: nadA (EBB79_22625, A0A3T0N9T5)
  iminosuccinate + dihydroxyacetone phosphate = quinolinate + phosphate + 2 H2O + H(+) [RHEA:25888]

Sub-pathway: nicotinate D-ribonucleotide from quinolinate
Step 1 of 1: nicotinate-nucleotide diphosphorylase (carboxylating) (EC 2.4.2.19). Genes: nadC (EBB79_22635, A0A3T0N9Q6)
  nicotinate beta-D-ribonucleotide + CO2 + diphosphate = quinolinate + 5-phospho-alpha-D-ribose 1-diphosphate + 2 H(+) [RHEA:12733]

Sub-pathway: deamido-NAD(+) from nicotinate D-ribonucleotide
Step 1 of 1: nicotinate-nucleotide adenylyltransferase (EC 2.7.7.18). Genes: nadD (EBB79_17525, A0A3T0N631)
  nicotinate beta-D-ribonucleotide + ATP + H(+) = deamido-NAD(+) + diphosphate [RHEA:22860]

Sub-pathway: NAD(+) from deamido-NAD(+) (L-Gln route)
Step 1 of 1: NAD(+) synthase (glutamine-hydrolyzing) (EC 6.3.5.1). Genes: nadE (EBB79_17615, A0A3T0N675)
  deamido-NAD(+) + L-glutamine + ATP + H2O = L-glutamate + AMP + diphosphate + NAD(+) + H(+) [RHEA:24384]
